S-adenosyl-L-methionine biosynthesis in Candidatus Thiothrix singaporensis

Class: Amino-acid biosynthesis. Proteins placed by automatic annotation (unreviewed entries).

Sub-pathway: S-adenosyl-L-methionine from L-methionine
Step 1 of 1: methionine adenosyltransferase (EC 2.5.1.6). Genes: metK (HZT40_22225, A0A7L6AXY6)
  L-methionine + ATP + H2O = S-adenosyl-L-methionine + phosphate + diphosphate [RHEA:21080]
